RNA processing > pre-RNA splicing > U2-type-intron-specific major spliceosome > U6-associated LSm accessory ribonucleoprotein complex > component LSm8
Beta vulgaris subsp. vulgaris, MapMan bin assignment (MapMan store resource 534)

Identifier: 16.1.1.7.8
Parent bin: RNA processing > pre-RNA splicing > U2-type-intron-specific major spliceosome > U6-associated LSm accessory ribonucleoprotein complex

Genes assigned to this bin (2):
- bv_013070_ikux
- bv1_021680_ianu
